Organism: Flavihumibacter solisilvae. Proteins placed by automatic annotation (unreviewed entries).

Sub-pathway: pyridoxal 5'-phosphate from pyridoxine 5'-phosphate
Step 1 of 1: pyridoxal 5'-phosphate synthase (EC 1.4.3.5). Genes: pdxH (OI18_07995, A0A0C1LIK6)
  pyridoxine 5'-phosphate + O2 = pyridoxal 5'-phosphate + H2O2 [RHEA:15149]
  pyridoxamine 5'-phosphate + O2 + H2O = pyridoxal 5'-phosphate + H2O2 + NH4(+) [RHEA:15817]

Pathway: pyridoxal 5'-phosphate salvage (cofactor metabolism) in Flavihumibacter solisilvae.
